Organism: Tarenaya hassleriana
Source: MapMan bin assignment (PLAZA 5.0)

Genes assigned to this bin (2):
- THA.LOC104808203
- THA.LOC104818017

MapMan bin: Photosynthesis > photophosphorylation > ATP synthase complex > peripheral CF1 subcomplex > subunit gamma
Identifier: 1.1.9.2.3
Parent bin: Photosynthesis > photophosphorylation > ATP synthase complex > peripheral CF1 subcomplex
